Organism: Canis lupus familiaris
Source: Rat Genome Database Pathway Ontology annotations
Evidence codes: ISO sequence orthology

Genes annotated directly: ISO from SMPDB (30):
AOX2, OXCT1, BCKDHA, ECHS1, ACADM, ACAA2, HMGCL, DLD, ABAT, BCKDHB, IVD, HMGCS2, HIBADH, ALDH6A1, MCEE, ACAT1, AUH, ACADS, BCAT1, PCCB, HIBCH, PCCA, MMUT, ALDH2, ACAD8,
MCCC1, DBT, MCCC2, HSD17B10, ACADSB

Pathway: 3-methylglutaconic aciduria type 3 pathway
A syndrome consisting of early-onset bilateral optic atrophy associated with later-onset spasticity and cognitive deficit.
Identifier: PW:0002275
Synonyms: 3-methylglutaconic aciduria type III pathway; autosomal recessive optic atrophy plus syndrome pathway; autosomal recessive optic atrophy type 3 pathway; Costeff optic atrophy syndrome pathway; Costeff syndrome pathway; infantile optic atrophy with chorea and spastic paraplegia pathway
Parent terms: is a neurological disorder pathway; is a inborn error of metabolism pathway; is a movement disorder pathway
